Cellular respiration > tricarboxylic acid cycle > mitochondrial NAD-dependent malic enzyme
Saccharum spontaneum, MapMan bin assignment (PLAZA 5.0)

Identifier: 2.3.9
Parent bin: Cellular respiration > tricarboxylic acid cycle

Genes assigned to this bin (5):
Sspon.02G0007170-2C, Sspon.02G0007160-1A, Sspon.01G0020930-1A, Sspon.02G0007160-2C, Sspon.01G0020930-2B
